Pyruvate fermentation to lactate in Alteracholeplasma palmae J233

Class: Fermentation. Proteins placed by automatic annotation (unreviewed entries).

Sub-pathway: (S)-lactate from pyruvate
Step 1 of 1: L-lactate dehydrogenase (EC 1.1.1.27). Genes: ldhA (BN85409090, U4KRV9)
  (S)-lactate + NAD(+) = pyruvate + NADH + H(+) [RHEA:23444]
